N(7)-methylguanine-tRNA biosynthesis in Orbus hercynius

Class: tRNA modification. Proteins placed by automatic annotation (unreviewed entries).

Member: tRNA (guanine(46)-N(7))-methyltransferase (EC 2.1.1.33). Genes: trmB (DES39_1668, A0A495RCS0)
  guanosine(46) in tRNA + S-adenosyl-L-methionine = N(7)-methylguanosine(46) in tRNA + S-adenosyl-L-homocysteine [RHEA:42708]
